Organism: Saccharolobus solfataricus P2, genome GCF_000007005.1 (Crenarchaeota); 3 of 8 orthologous groups of one pathway present.

- PdxB, 4-phosphoerythronate dehydrogenase (COG1052; EC 1.1.1.290): SSO_RS15450 (WP_009991700.1, 300 aa)
- SNZ1, Pyridoxal 5'-phosphate synthase subunit PdxS (COG0214; EC 4.3.3.6): SSO_RS02900 (WP_010923033.1, 338 aa)
- SNZ2, Pyridoxal 5'-phosphate synthase subunit PdxT (glutamine amidotransferase) (COG0311; EC 4.3.3.6): SSO_RS02905 (WP_009991085.1, 200 aa)
Not found in this genome: dxs (COG1154), pdxA (COG1995), pdxJ (COG0854), pdxK (COG2240), pdxH (COG0259)

Pathway or system: Pyridoxal phosphate biosynthesis.
